Physico-chemical features and toxicity-associated pathways
Organism: Gallus gallus. WikiPathways WP3680.
This pathway was inferred from Homo sapiens pathway WP3680.gpml (WP3680_r140465) with a 87.0% conversion rate.
Classified as: amyotrophic lateral sclerosis pathway; signaling pathway; pancreatic cancer

This pathway is based on Figure 8 of "Mapping drug physico-chemical features to pathway activity reveals molecular networks linked to toxicity outcome."(See bibliography). 

These 3 pathways demonstrate close links between pathways associated with chemical hits and pathways associated with toxicity. The pathways associated with chemical hits (Wnt signaling, long-term depression, and ErbB signaling pathways) and the pathways associated with toxicity (focal adhesion, ALS, and pancreatic Cancer respectively) have been shown to have possible links through shared genes between the two pathways. The mechanisms of action presented by these links were only implied by the toxicity pathways.

Proteins on this pathway have targeted assays available via the CPTAC Assay Portal.

Interactions (the order is not curated; it follows the arrows of the diagram):
1. FN1 leads to (FZD1, FZD2, FZD3, FZD4, FZD5, FZD6, FZD7, FZD8, FZD9, FZD10)
2. (FZD1, FZD2, FZD3, FZD4, FZD5, FZD6, FZD7, FZD8, FZD9, FZD10) leads to DVL1 (dashed line)
3. DVL1 inhibits GSK3B
4. DVL1 -- DAAM1
5. GSK3B inhibits CTNNB1
6. CTNNB1 leads to [Cell Cycle] (dashed line)
7. WNT16 leads to (FZD1, FZD2, FZD3, FZD4, FZD5, FZD6, FZD7, FZD8, FZD9, FZD10)
8. TMSB4 leads to Actin polymerisation (dashed line)
9. WNT11 leads to (FZD1, FZD2, FZD3, FZD4, FZD5, FZD6, FZD7, FZD8, FZD9, FZD10)
10. (PFN1, PFN2, PFN3, PFN4) leads to Actin polymerisation (dashed line)
11. (PFN1, PFN2, PFN3, PFN4) -- ACTA1
12. ACTA1 leads to Actin polymerisation
13. RHOA -- DAAM1
14. RHOA leads to ROCK2
15. ROCK2 inhibits MLCP
16. ROCK2 leads to MYL1
17. MLCP inhibits MYL1
18. MYL1 leads to ACTA1
19. MYLK leads to MYL1
20. ACTR3:ACTR2 complex -- ACTA1
21. Arginine leads to NO
22. NO leads to Peroxynitrite
23. Peroxynitrite leads to SOD1
24. SOD1 leads to (NEFH, NEFM, NEFL)
25. Glutamate leads to GRIA1
26. GRIA1 leads to Ca²⁺
27. Ca²⁺ leads to NOS1 (dashed line)
28. O₂ leads to Peroxynitrite
29. O₂ leads to ROS (promoted by SOD1)
30. ROS -- Peroxynitrite
31. ROS leads to OH (promoted by SOD1)
32. ROS leads to GPX1
33. OH leads to (NEFH, NEFM, NEFL)
34. GPX1 leads to H20
35. SOD1 leads to Disturbance of mitochondrial respiration
36. Disturbance of mitochondrial respiration leads to Ca²⁺ (dashed line)
37. NOS1 leads to NO
38. NO leads to NO (dashed line)
39. ERBB2 leads to GRB2
40. ERBB2 leads to SHC1
41. ERBB2 leads to PIK3CG (dashed line)
42. GRB2 leads to SOS1
43. SOS1 leads to 2xRAF1 complex
44. 2xRAF1 complex leads to MAP2K1
45. MAP2K1 leads to MAPK3
46. MAPK3 leads to MYC
47. MYC leads to DNA
48. SHC1 leads to GRB2
49. PIK3CG leads to AKT1 (dashed line)
50. AKT1 inhibits p21:CDKN1B complex
51. p21:CDKN1B complex leads to Cell cycle (dashed line)
52. TGFA leads to EGFR
53. EGFR leads to PLCG1
54. EGFR leads to CBL
55. EGFR leads to STAT5A
56. EGFR leads to SRC
57. EGFR leads to NCK (dashed line)
58. EGFR leads to GRB2
59. PLCG1 leads to Ca²⁺
60. Ca²⁺ leads to CAMK1
61. CAMK1 leads to Cellular targets
62. CBL leads to Receptor ubiquiltylation (dashed line)
63. Receptor ubiquiltylation leads to Degradation (dashed line)
64. STAT5A leads to DNA
65. SRC leads to PTK2
66. PTK2 leads to Adhesion migration
67. NCK leads to PAK1
68. PAK1 leads to MAP2K4 (dashed line)
69. MAP2K4 leads to MAPK8
70. MAPK8 leads to ELK:JUN complex
71. ELK:JUN complex leads to DNA
72. ERBB4 leads to STAT5A
73. ERBB4 leads to GRB2
74. ERBB4 leads to PIK3CG

Also drawn, without a connecting line: AXIN1

Genes and proteins (62): CBL, FZD1, ACTA1, PLCG1, CAMK1, ACTR3, GRB2, STAT5A, SOS1, DVL1, CTNNB1, ROCK2, SHC1, PPP2CA, MYC, JUN, WNT16, NEFH, NEFM, AKT1, AXIN1, RAF1, PAK1, PIK3CG, MAP2K1, SOD1, NEFL, PTK2, GSK3B, FN1, DAAM1, MAPK8, RHOA, GRIA1, ACTR2, p21, GPX1, NOS1, MYL1, MAPK3, MAP2K4, TGFA, WNT11, CDKN1B, SRC, MYLK, FZD2, FZD3, FZD4, FZD5, FZD6, FZD7, FZD8, FZD9, FZD10, APC, PFN2, PFN3, PFN4, EGFR, ERBB2, ERBB4

Metabolites: O₂ (CHEBI:15379), Ca²⁺ (CHEBI:29108), Peroxynitrite (HMDB0002179), NO (CHEBI:16480), Arginine (HMDB0000517), Glutamate (HMDB0060475), ROS (HMDB0003125), OH (CHEBI:16234), H20 (CHEBI:15377)

Linked pathways: Cell Cycle
Diagram labels: Wnt signaling pathway; Scaffold; Regulation of Actin cytoskeleton; Focal adhesion; Amyotrophic lateral sclerosis (ALS); Long-term depression; ErbB singaling pathway; Pancreatic cancer
Notes on components:
- MLCP: myosin-light chain phosphatase
- PTK2: Focal adhesion kinase
- DAAM1: assists in formation of Dvl-Rho complex
- GRIA1: General glutamate receptor
- MYLK: myosin light chain kinase
References:
- Antczak P et al. (2010) Mapping drug physico-chemical features to pathway activity reveals molecular networks linked to toxicity outcome. PLoS One. PMID 20811577